L-proline biosynthesis in Tsukamurella sputi

Class: Amino-acid biosynthesis. Proteins placed by automatic annotation (unreviewed entries).

Sub-pathway: L-glutamate 5-semialdehyde from L-glutamate
Step 1 of 2: glutamate 5-kinase (EC 2.7.2.11). Genes: proB (FK268_08935, A0A5C5RRS0)
  L-glutamate + ATP = L-glutamyl 5-phosphate + ADP [RHEA:14877]
Step 2 of 2: glutamate-5-semialdehyde dehydrogenase (EC 1.2.1.41). Genes: proA (FK268_01970, A0A5C5RTY1)
  L-glutamate 5-semialdehyde + phosphate + NADP(+) = L-glutamyl 5-phosphate + NADPH + H(+) [RHEA:19541]

Sub-pathway: L-proline from L-glutamate 5-semialdehyde
Step 1 of 1: pyrroline-5-carboxylate reductase (EC 1.5.1.2). Genes: proC (FK268_17190, A0A5C5RJG0)
  L-proline + NADP(+) = (S)-1-pyrroline-5-carboxylate + NADPH + 2 H(+) [RHEA:14109]
  L-proline + NAD(+) = (S)-1-pyrroline-5-carboxylate + NADH + 2 H(+) [RHEA:14105]
